MapMan bin: Phytohormone action > strigolactone
Species: Glycine max
Database: MapMan bin assignment (MapMan store resource 533)
Identifier: 11.9
Parent bin: Phytohormone action
Child terms with annotated genes: Phytohormone action > strigolactone > biosynthesis (13); Phytohormone action > strigolactone > perception and signal transduction (31)

Phytohormone action > strigolactone > biosynthesis (13):
- CCD8 (carotenoid cleavage dioxygenase)
- glyma.u016700
- LOC100779087 (cytochrome P450 711A1)
- LOC100782912 (beta-carotene isomerase D27, chloroplastic)
- LOC100785152 (protein SRG1)
- LOC100790167 (protein SRG1)
- LOC100795056 (carotenoid cleavage dioxygenase 7, chloroplastic)
- LOC100797803 (cytochrome P450 711A1)
- LOC100805689 (cytochrome P450 711A1)
- LOC100808297 (cytochrome P450 711A1)
- LOC100814148 (carotenoid cleavage dioxygenase 8 homolog B, chloroplastic)
- LOC100814646 (beta-carotene isomerase D27, chloroplastic)
- LOC100820290 (protein SRG1)

Phytohormone action > strigolactone > perception and signal transduction (31):
D14, glyma.01g112300, glyma.07g158100, glyma.09g215300, glyma.10g122500, glyma.18g026600, LOC100775479, LOC100776148, LOC100785122, LOC100785754, LOC100786968, LOC100792503, LOC100794138, LOC100795523, LOC100800606, LOC100800986, LOC100804458, LOC100807485, LOC100807914, LOC100809965, LOC100810465, LOC100811773, LOC100812086, LOC100813298, LOC100813578,
LOC100814376, LOC100816045, LOC100818456, LOC100818716, LOC100819804, LOC102660146
